# Peptidoglycan biosynthesis - Xanthobacter dioxanivorans
KEGG pathway xdi00550
Organism: Xanthobacter dioxanivorans (Prokaryotes > Bacteria > Alphaproteobacteria > Xanthobacter)
Genes are placed on KEGG's reference pathway by orthology. The organism may not use every step.
Class: Metabolism > Glycan biosynthesis and metabolism

Reactions
UDP-N-acetyl-alpha-D-glucosamine => UDP-N-acetyl-3-(1-carboxyvinyl)-D-glucosamine. Phosphoenolpyruvate + UDP-N-acetyl-alpha-D-glucosamine <=> UDP-N-acetyl-3-(1-carboxyvinyl)-D-glucosamine + Orthophosphate (R00660, EC 2.5.1.7). Catalysed by UDP-N-acetylglucosamine 1-carboxyvinyltransferase: murA (EZH22_16795).
UDP-N-acetyl-3-(1-carboxyvinyl)-D-glucosamine => UDP-N-acetylmuramate. UDP-N-acetylmuramate + NAD+ <=> UDP-N-acetyl-3-(1-carboxyvinyl)-D-glucosamine + NADH + H+ (R03191, EC 1.3.1.98). Catalysed by UDP-N-acetylmuramate dehydrogenase: murB (EZH22_06595).
UDP-N-acetylmuramate => UDP-N-acetylmuramoyl-L-alanine. ATP + UDP-N-acetylmuramate + L-Alanine <=> ADP + Orthophosphate + UDP-N-acetylmuramoyl-L-alanine (R03193, EC 6.3.2.8). Catalysed by UDP-N-acetylmuramate--alanine ligase: EZH22_01180.
UDP-N-acetylmuramoyl-L-alanine => UDP-N-acetylmuramoyl-L-alanyl-D-glutamate. ATP + UDP-N-acetylmuramoyl-L-alanine + D-Glutamate <=> ADP + Orthophosphate + UDP-N-acetylmuramoyl-L-alanyl-D-glutamate (R02783, EC 6.3.2.9). Catalysed by UDP-N-acetylmuramoylalanine--D-glutamate ligase: EZH22_07785.
UDP-N-acetylmuramoyl-L-alanyl-gamma-D-glutamyl-L-lysine + D-Alanyl-D-alanine => UDPMurNAc(oyl-L-Ala-D-gamma-Glu-L-Lys-D-Ala-D-Ala). ATP + UDP-N-acetylmuramoyl-L-alanyl-gamma-D-glutamyl-L-lysine + D-Alanyl-D-alanine <=> ADP + Orthophosphate + UDPMurNAc(oyl-L-Ala-D-gamma-Glu-L-Lys-D-Ala-D-Ala) (R04573, EC 6.3.2.10). Catalysed by UDP-N-acetylmuramoyl-tripeptide--D-alanyl-D-alanine ligase: EZH22_07800.
UDPMurNAc(oyl-L-Ala-D-gamma-Glu-L-Lys-D-Ala-D-Ala) + di-trans,poly-cis-Undecaprenyl phosphate => MurAc(oyl-L-Ala-D-gamma-Glu-L-Lys-D-Ala-D-Ala)-diphospho-undecaprenol. UDPMurNAc(oyl-L-Ala-D-gamma-Glu-L-Lys-D-Ala-D-Ala) + di-trans,poly-cis-Undecaprenyl phosphate <=> UMP + MurAc(oyl-L-Ala-D-gamma-Glu-L-Lys-D-Ala-D-Ala)-diphospho-undecaprenol (R05629, EC 2.7.8.13). Catalysed by phospho-N-acetylmuramoyl-pentapeptide-transferase: EZH22_07795.
MurAc(oyl-L-Ala-D-gamma-Glu-L-Lys-D-Ala-D-Ala)-diphospho-undecaprenol => Undecaprenyl-diphospho-N-acetylmuramoyl-(N-acetylglucosamine)-L-alanyl-gamma-D-glutamyl-L-lysyl-D-alanyl-D-alanine. MurAc(oyl-L-Ala-D-gamma-Glu-L-Lys-D-Ala-D-Ala)-diphospho-undecaprenol + UDP-N-acetyl-alpha-D-glucosamine <=> Undecaprenyl-diphospho-N-acetylmuramoyl-(N-acetylglucosamine)-L-alanyl-gamma-D-glutamyl-L-lysyl-D-alanyl-D-alanine + UDP (R05662, EC 2.4.1.227). Catalysed by UDP-N-acetylglucosamine--N-acetylmuramyl-(pentapeptide) pyrophosphoryl-undecaprenol N-acetylglucosamine transferase: murG (EZH22_01185).
UDP-N-acetylmuramoyl-L-alanyl-D-glutamate => UDP-N-acetylmuramoyl-L-alanyl-gamma-D-glutamyl-meso-2,6-diaminopimelate. ATP + UDP-N-acetylmuramoyl-L-alanyl-D-glutamate + meso-2,6-Diaminoheptanedioate <=> ADP + Orthophosphate + UDP-N-acetylmuramoyl-L-alanyl-gamma-D-glutamyl-meso-2,6-diaminopimelate (R02788, EC 6.3.2.13). Catalysed by UDP-N-acetylmuramoyl-L-alanyl-D-glutamate--2,6-diaminopimelate ligase: EZH22_07805.
UDP-N-acetylmuramoyl-L-alanyl-gamma-D-glutamyl-meso-2,6-diaminopimelate + D-Alanyl-D-alanine => UDP-N-acetylmuramoyl-L-alanyl-D-glutamyl-6-carboxy-L-lysyl-D-alanyl-D-alanine. ATP + UDP-N-acetylmuramoyl-L-alanyl-gamma-D-glutamyl-meso-2,6-diaminopimelate + D-Alanyl-D-alanine <=> ADP + Orthophosphate + UDP-N-acetylmuramoyl-L-alanyl-D-glutamyl-6-carboxy-L-lysyl-D-alanyl-D-alanine (R04617, EC 6.3.2.10). Catalysed by UDP-N-acetylmuramoyl-tripeptide--D-alanyl-D-alanine ligase: EZH22_07800.
UDP-N-acetylmuramoyl-L-alanyl-D-glutamyl-6-carboxy-L-lysyl-D-alanyl-D-alanine + di-trans,poly-cis-Undecaprenyl phosphate => Undecaprenyl-diphospho-N-acetylmuramoyl-L-alanyl-D-glutamyl-meso-2,6-diaminopimeloyl-D-alanyl-D-alanine. UDP-N-acetylmuramoyl-L-alanyl-D-glutamyl-6-carboxy-L-lysyl-D-alanyl-D-alanine + di-trans,poly-cis-Undecaprenyl phosphate <=> UMP + Undecaprenyl-diphospho-N-acetylmuramoyl-L-alanyl-D-glutamyl-meso-2,6-diaminopimeloyl-D-alanyl-D-alanine (R05630, EC 2.7.8.13). Catalysed by phospho-N-acetylmuramoyl-pentapeptide-transferase: EZH22_07795.
Undecaprenyl-diphospho-N-acetylmuramoyl-L-alanyl-D-glutamyl-meso-2,6-diaminopimeloyl-D-alanyl-D-alanine => Undecaprenyl-diphospho-N-acetylmuramoyl-(N-acetylglucosamine)-L-alanyl-D-glutamyl-meso-2,6-diaminopimeloyl-D-alanyl-D-alanine. Undecaprenyl-diphospho-N-acetylmuramoyl-L-alanyl-D-glutamyl-meso-2,6-diaminopimeloyl-D-alanyl-D-alanine + UDP-N-acetyl-alpha-D-glucosamine <=> Undecaprenyl-diphospho-N-acetylmuramoyl-(N-acetylglucosamine)-L-alanyl-D-glutamyl-meso-2,6-diaminopimeloyl-D-alanyl-D-alanine + UDP (R05032, EC 2.4.1.227). Catalysed by UDP-N-acetylglucosamine--N-acetylmuramyl-(pentapeptide) pyrophosphoryl-undecaprenol N-acetylglucosamine transferase: murG.
UDP-N-acetyl-3-(1-carboxyvinyl)-D-glucosamine => UDP-N-acetylmuramate. UDP-N-acetylmuramate + NADP+ <=> UDP-N-acetyl-3-(1-carboxyvinyl)-D-glucosamine + NADPH + H+ (R03192, EC 1.3.1.98). Catalysed by UDP-N-acetylmuramate dehydrogenase: murB.
trans,trans-Farnesyl diphosphate => di-trans,poly-cis-Undecaprenyl diphosphate. trans,trans-Farnesyl diphosphate + 8 Isopentenyl diphosphate <=> di-trans,poly-cis-Undecaprenyl diphosphate + 8 Diphosphate (R06447, EC 2.5.1.31). Catalysed by undecaprenyl diphosphate synthase: EZH22_18580.
di-trans,poly-cis-Undecaprenyl diphosphate => di-trans,poly-cis-Undecaprenyl phosphate. di-trans,poly-cis-Undecaprenyl diphosphate + H2O <=> di-trans,poly-cis-Undecaprenyl phosphate + Orthophosphate (R05627, EC 3.6.1.27). Catalysed by undecaprenyl-diphosphatase: EZH22_07595.

Other genes on the map
EZH22_06300: penicillin-binding protein 1A [K05366; EC 2.4.99.28, 3.4.16.4]
EZH22_18380: penicillin-binding protein 1A [K05366; EC 2.4.99.28, 3.4.16.4]
pbpC (EZH22_15760): penicillin-binding protein 1C [K05367; EC 2.4.99.28]
ftsW (EZH22_01190): putative lipid II flippase FtsW [K03588; EC 2.4.99.28]
EZH22_07810: penicillin-binding protein 2 [K03587; EC 3.4.16.4]
EZH22_19860: D-alanyl-D-alanine carboxypeptidase [K07258; EC 3.4.16.4]
EZH22_21020: D-alanyl-D-alanine carboxypeptidase [K07258; EC 3.4.16.4]
